Organism: Christensenella minuta DSM 22607, genome GCF_003628755.1 (Clostridia); 14 of 15 orthologous groups of one pathway present.

- AccA, Acetyl-CoA carboxylase alpha subunit (COG0825; EC 6.4.1.2): B1H56_RS00425 (WP_066523307.1, 272 aa)
  hydrogencarbonate + acetyl-CoA + ATP = malonyl-CoA + ADP + phosphate + H(+)
- AccB, Biotin carboxyl carrier protein (COG0511): B1H56_RS00405 (WP_066523303.1, 158 aa)
- AccC, Biotin carboxylase (COG0439; EC 6.3.4.14): B1H56_RS05375 (WP_066518119.1, 384 aa)
  N(6)-biotinyl-L-lysyl-[protein] + hydrogencarbonate + ATP = N(6)-carboxybiotinyl-L-lysyl-[protein] + ADP + phosphate + H(+)
- AccD, Acetyl-CoA carboxylase beta subunit (COG0777; EC 6.4.1.2): B1H56_RS00420 (WP_066523306.1, 304 aa)
  hydrogencarbonate + acetyl-CoA + ATP = malonyl-CoA + ADP + phosphate + H(+)
- FabD, Malonyl CoA-acyl carrier protein transacylase (COG0331; EC 2.3.1.39): B1H56_RS00390 (WP_066523300.1, 309 aa)
  holo-[ACP] + malonyl-CoA = malonyl-[ACP] + CoA
- FabH, 3-oxoacyl-[acyl-carrier-protein] synthase III (COG0332; EC 2.3.1.41;EC 2.3.1.180): B1H56_RS00380 (WP_066523298.1, 316 aa)
  a fatty acyl-[ACP] + malonyl-[ACP] + H(+) = a 3-oxoacyl-[ACP] + holo-[ACP] + CO2; malonyl-[ACP] + acetyl-CoA + H(+) = 3-oxobutanoyl-[ACP] + CO2 + CoA
- FabG, 3-oxoacyl-[acyl-carrier-protein] reductase (COG1028; EC 1.1.1.100): B1H56_RS00180 (WP_066523477.1, 257 aa), B1H56_RS00295 (WP_066523283.1, 242 aa), B1H56_RS00395 (WP_066523301.1, 243 aa), B1H56_RS00460 (WP_066523313.1, 264 aa), B1H56_RS00465 (WP_066523314.1, 248 aa), B1H56_RS01695 (WP_066520386.1, 261 aa), B1H56_RS01835 (WP_066520452.1, 264 aa), B1H56_RS01960 (WP_066739732.1, 257 aa), B1H56_RS02000 (WP_066520529.1, 258 aa), B1H56_RS02005 (WP_162938951.1, 255 aa), B1H56_RS06375 (WP_121418978.1, 261 aa), B1H56_RS07725 (WP_066521860.1, 244 aa), B1H56_RS08605 (WP_066522306.1, 254 aa), B1H56_RS09300 (WP_066523248.1, 255 aa), B1H56_RS09995 (WP_066522650.1, 255 aa), B1H56_RS10015 (WP_066522656.1, 259 aa), B1H56_RS10020 (WP_066522657.1, 261 aa), B1H56_RS13195 (WP_066523614.1, 251 aa), B1H56_RS13365 (WP_162939010.1, 231 aa), B1H56_RS13375 (WP_066523367.1, 259 aa), B1H56_RS13480 (WP_066522746.1, 255 aa)
  a (3R)-hydroxyacyl-[ACP] + NADP(+) = a 3-oxoacyl-[ACP] + NADPH + H(+)
- FabA, 3-hydroxymyristoyl/3-hydroxydecanoyl-[acyl carrier protein] dehydratase (COG0764; EC 4.2.1.59): B1H56_RS00410 (WP_066523304.1, 144 aa)
  a (3R)-hydroxyacyl-[ACP] = a (2E)-enoyl-[ACP] + H2O
- FabB, 3-oxoacyl-[acyl-carrier-protein] synthase (COG0304; EC 2.3.1.41): B1H56_RS00400 (WP_066523302.1, 414 aa)
  a fatty acyl-[ACP] + malonyl-[ACP] + H(+) = a 3-oxoacyl-[ACP] + holo-[ACP] + CO2
- PaaJ, Acetyl-CoA acetyltransferase (COG0183; EC 2.3.1.9): B1H56_RS13370 (WP_066523353.1, 393 aa), B1H56_RS13820 (WP_066522887.1, 394 aa)
  2 acetyl-CoA = acetoacetyl-CoA + CoA
- FadB, 3-hydroxyacyl-CoA dehydrogenase (COG1250; EC 1.1.1.35): B1H56_RS13340 (WP_066739564.1, 311 aa), B1H56_RS13815 (WP_066522842.1, 283 aa)
  a (3S)-3-hydroxyacyl-CoA + NAD(+) = a 3-oxoacyl-CoA + NADH + H(+)
- CaiD, Enoyl-CoA hydratase/carnithine racemase (COG1024; EC 4.2.1.17;EC 4.2.1.149): B1H56_RS13810 (WP_066522841.1, 259 aa), B1H56_RS14900 (WP_169797799.1, 276 aa)
  (1) a 4-saturated-(3S)-3-hydroxyacyl-CoA = a (3E)-enoyl-CoA + H2O. (2) a (3S)-3-hydroxyacyl-CoA = a (2E)-enoyl-CoA + H2O; (R)-carnitinyl-CoA = crotonobetainyl-CoA + H2O
- CaiA, Acyl-CoA dehydrogenase (COG1960; EC 1.3.99.-): B1H56_RS01450 (WP_066520249.1, 379 aa), B1H56_RS13895 (WP_066522893.1, 380 aa)
- AcpP, Acyl carrier protein (COG0236): B1H56_RS00385 (WP_066523299.1, 72 aa), B1H56_RS07385 (WP_066523405.1, 77 aa), B1H56_RS09385 (WP_066523233.1, 77 aa), B1H56_RS11860 (WP_066739844.1, 86 aa)
Not found in this genome: FabI (COG0623)

Pathway or system: Fatty acids biosynthesis.
